Pathway: beta-Lactam resistance - Marinomonas rhizomae
KEGG pathway mrhi01501
Organism: Marinomonas rhizomae (Prokaryotes > Bacteria > other Gammaproteobacteria > Marinomonas)
Projected from a reference pathway through KEGG orthologs, so not all of it need apply to this organism.
Only part of this genome's gene assignments is listed here.
Class: Human Diseases > Drug resistance: antimicrobial

The beta-lactam antibiotics are the most widely used group of antibiotics, which exert their effect by interfering with the structural crosslinking of peptidoglycans in bacterial cell walls. Over the past decades, a rapid increase in the number of beta-lactam-resistant clinical isolates is observed. Bacterial resistance to beta-lactam antibiotics can be achieved by any of the following strategies: producing inactivating enzymes called beta-lactamases, altering the beta-lactam targets of penicillin-binding proteins (PBPs), reducing transport of beta-lactams into the periplasmic space via changes in porins, and using the mechanisms for exclusion of beta-lactams by way of efflux pumps. Resistance may result from intrinsic properties of organisms, through gene mutations, and through plasmid- and transposon-specified genes.

Interactions and regulation (reference wiring, genes placed by orthology):
- Key: -> activation, -| inhibition, => induced expression, =| repressed expression, --- binding, -+- dissociation, ..> indirect effect, -/- lost interaction, ... state change.
- beta-Lactam antibiotics -| KDW99_18770 [mrcA]; mrdA
- beta-Lactam antibiotics -> oppB/oppC/oppF (indirect effect)
- oppB/oppC/oppF -> KDW99_13080 [nagZ] (indirect effect)

Genes:
- KDW99_13080: glycoside hydrolase family 3 protein [K01207; EC 3.2.1.52]
- KDW99_18770: penicillin-binding protein 1A [K05366; EC 2.4.99.28, 3.4.16.4]
- mrdA (KDW99_07095): penicillin-binding protein 2 [K05515; EC 3.4.16.4]
- oppF (KDW99_20065): oligopeptide transport system ATP-binding protein [K10823]
- oppB (KDW99_20050): oligopeptide transport system permease protein [K15581]
- oppC (KDW99_20055): oligopeptide transport system permease protein [K15582]
